L-serine biosynthesis in Methanimicrococcus blatticola

Class: Amino-acid biosynthesis. Proteins placed by automatic annotation (unreviewed entries).

Sub-pathway: L-serine from 3-phospho-D-glycerate
Step 1 of 3: phosphoglycerate dehydrogenase (EC 1.1.1.95). Genes: C7391_1469 (A0A484F2S3)
  (2R)-3-phosphoglycerate + NAD(+) = 3-phosphooxypyruvate + NADH + H(+) [RHEA:12641]

Not placed at a step:
Other members. Genes: C7391_1458 (A0A484F3D6)
